A KEGG organism pathway
Organism: Paraurantiacibacter namhicola (Prokaryotes > Bacteria > Alphaproteobacteria > Paraurantiacibacter)
Projected from a reference pathway through KEGG orthologs, so not all of it need apply to this organism.

Reactions
* 5-Oxopentanoate <=> Glutarate. 5-Oxopentanoate + NAD+ + H2O <=> Glutarate + NADH + H+ (R02401, EC 1.2.1.20). Catalysed by succinate-semialdehyde dehydrogenase / glutarate-semialdehyde dehydrogenase: gabD_2 (A6F65_02479).
* Glutarate => Glutaryl-CoA. Glutarate + Succinyl-CoA <=> Glutaryl-CoA + Succinate (R13035, EC 2.8.3.-). Catalysed by glutaryl-CoA transferase: bbsF (A6F65_01032).
* Glutaryl-CoA => Crotonoyl-CoA. Glutaryl-CoA + Electron-transferring flavoprotein <=> Crotonoyl-CoA + Reduced electron-transferring flavoprotein + CO2 (R02488, EC 1.3.8.6). Catalysed by glutaryl-CoA dehydrogenase: acdA_2 (A6F65_01033).
* Crotonoyl-CoA => (S)-3-Hydroxybutanoyl-CoA. (S)-3-Hydroxybutanoyl-CoA <=> Crotonoyl-CoA + H2O (R03026, EC 4.2.1.17). Catalysed by enoyl-CoA hydratase: echA8 (A6F65_01038).
* Acetoacetyl-CoA => Acetyl-CoA. 2 Acetyl-CoA <=> CoA + Acetoacetyl-CoA (R00238, EC 2.3.1.9). Catalysed by acetyl-CoA C-acetyltransferase: thlA (A6F65_01816).
* Delta1-Piperideine-2-carboxylate => L-Pipecolate. L-Pipecolate + NADP+ <=> Delta1-Piperideine-2-carboxylate + NADPH + H+ (R02203, EC 1.5.1.21). Catalysed by delta1-piperideine-2-carboxylate reductase: comC (A6F65_00113).
* [Dihydrolipoyllysine-residue succinyltransferase] S-glutaryldihydrolipoyllysine => Glutaryl-CoA. Glutaryl-CoA + Enzyme N6-(dihydrolipoyl)lysine <=> CoA + [Dihydrolipoyllysine-residue succinyltransferase] S-glutaryldihydrolipoyllysine (R02571, EC 2.3.1.61). Catalysed by 2-oxoglutarate dehydrogenase E2 component (dihydrolipoamide succinyltransferase): sucB (A6F65_01345).
* Enzyme N6-(dihydrolipoyl)lysine => Enzyme N6-(lipoyl)lysine. Enzyme N6-(dihydrolipoyl)lysine + NAD+ <=> Enzyme N6-(lipoyl)lysine + NADH + H+ (R07618, EC 1.8.1.4). Catalysed by dihydrolipoyl dehydrogenase: lpd3 (A6F65_01343), lpd (A6F65_01676).
* 4-Trimethylammoniobutanal => 4-Trimethylammoniobutanoate. 4-Trimethylammoniobutanal + NAD+ + H2O <=> 4-Trimethylammoniobutanoate + NADH + H+ (R03283, EC 1.2.1.3). Catalysed by aldehyde dehydrogenase (NAD+): gbsA (A6F65_00121), yfmT (A6F65_02545).
* 4-Trimethylammoniobutanoate => Carnitine. 4-Trimethylammoniobutanoate + 2-Oxoglutarate + Oxygen <=> Carnitine + Succinate + CO2 (R02397, EC 1.14.11.1). Catalysed by gamma-butyrobetaine dioxygenase: A6F65_00135.

The pathway described above: Lysine degradation - Paraurantiacibacter namhicola
KEGG pathway anh00310
Class: Metabolism > Amino acid metabolism
